XMP biosynthesis via de novo pathway in Paracoccidioides lutzii

Class: Purine metabolism. Proteins placed by automatic annotation (unreviewed entries).

Sub-pathway: XMP from IMP
Step 1 of 1: IMP dehydrogenase (EC 1.1.1.205). Genes: PAAG_05803 (C1H4W2)
  IMP + NAD(+) + H2O = XMP + NADH + H(+) [RHEA:11708]
